L-valine biosynthesis in Botrytis paeoniae

Class: Amino-acid biosynthesis. Proteins placed by automatic annotation (unreviewed entries).

Sub-pathway: L-valine from pyruvate
Step 1 of 4: acetolactate synthase (EC 2.2.1.6). Genes: BPAE_0102g00090 (A0A4Z1FRW5)
  2 pyruvate + H(+) = (2S)-2-acetolactate + CO2 [RHEA:25249]
Step 2 of 4: ketol-acid reductoisomerase (NADP(+)) (EC 1.1.1.86); ketol-acid reductoisomerase [NAD(P)(+)] (EC 1.1.1.383). Genes: BPAE_0128g00100 (A0A4Z1FKI8)
  (2R)-2,3-dihydroxy-3-methylbutanoate + NADP(+) = (2S)-2-acetolactate + NADPH + H(+) [RHEA:22068]
  (2R,3R)-2,3-dihydroxy-3-methylpentanoate + NADP(+) = (S)-2-ethyl-2-hydroxy-3-oxobutanoate + NADPH + H(+) [RHEA:13493]
Step 3 of 4: dihydroxy-acid dehydratase (EC 4.2.1.9). Genes: BPAE_0323g00040 (A0A4Z1F5K0), BPAE_0341g00010 (A0A4Z1F7V1)
  (2R,3R)-2,3-dihydroxy-3-methylpentanoate = (S)-3-methyl-2-oxopentanoate + H2O [RHEA:27694]
  (2R)-2,3-dihydroxy-3-methylbutanoate = 3-methyl-2-oxobutanoate + H2O [RHEA:24809]

Not placed at a step:
Other members. Genes: BPAE_0031g00300 (A0A4Z1FUG4)
